CTP biosynthesis via salvage pathway in Gracilibacillus orientalis

Class: Pyrimidine metabolism. Proteins placed by automatic annotation (unreviewed entries).

Sub-pathway: CTP from cytidine
Step 1 of 3: uridine/cytidine kinase (EC 2.7.1.48). Genes: udk (SAMN04487943_10428, A0A1I4KLR6)
  uridine + ATP = UMP + ADP + H(+) [RHEA:16825]
  cytidine + ATP = CMP + ADP + H(+) [RHEA:24674]
